A KEGG organism pathway
Organism: Microcaecilia unicolor (Eukaryotes > Animals > Amphibians > Gymnophiona)
Genes are placed on KEGG's reference pathway by orthology. The organism may not use every step.

## Interactions and regulation (reference wiring, genes placed by orthology)
  Ultra-long-chain omega-hydroxy fatty acid binds DSG2/DSG4.

## Genes
  SPTLC1 (115463253): serine palmitoyltransferase 1 [K00654; EC 2.3.1.50]
  115465677: serine palmitoyltransferase 3-like isoform X1 [K00654; EC 2.3.1.50]
  115465679: serine palmitoyltransferase 3-like isoform X1 [K00654; EC 2.3.1.50]
  SPTLC2 (115477240): serine palmitoyltransferase 2 [K00654; EC 2.3.1.50]
  UGCG (115463348): ceramide glucosyltransferase [K00720; EC 2.4.1.80]
  GBA1 (115457462): LOW QUALITY PROTEIN: lysosomal acid glucosylceramidase [K01201; EC 3.2.1.45]
  FURIN (115459849): furin [K01349; EC 3.4.21.75]
  CAPN11 (115465329): calpain-11 [K01367; EC 3.4.22.52]
  CAPN1 (115480899): calpain-1 catalytic subunit [K01367; EC 3.4.22.52]
  BLMH (115482517): bleomycin hydrolase [K01372; EC 3.4.22.40]
  115456573: protein-arginine deiminase type-2-like [K01481; EC 3.5.3.15]
  115456630: protein-arginine deiminase type-1-like isoform X1 [K01481; EC 3.5.3.15]
  115482636: protein-arginine deiminase type-1-like isoform X1 [K01481; EC 3.5.3.15]
  115482654: protein-arginine deiminase type-1-like isoform X1 [K01481; EC 3.5.3.15]
  HAL (115477178): histidine ammonia-lyase [K01745; EC 4.3.1.3]
  115476791: serine/threonine-protein phosphatase 2A regulatory subunit A [K03456]
  PPP2R1B (115481535): serine/threonine-protein phosphatase 2A regulatory subunit A [K03456]
  PPP2R2C (115461400): serine/threonine-protein phosphatase 2A regulatory subunit B [K04354]
  PPP2R2A (115469323): serine/threonine-protein phosphatase 2A regulatory subunit B [K04354]
  PPP2R2D (115470078): serine/threonine-protein phosphatase 2A regulatory subunit B [K04354]
  PPP2R2B (115476495): serine/threonine-protein phosphatase 2A regulatory subunit B [K04354]
  PPP2CB (115463748): serine/threonine-protein phosphatase 2A catalytic subunit beta isoform [K04382; EC 3.1.3.16]
  PPP2CA (115475800): serine/threonine-protein phosphatase 2A catalytic subunit alpha isoform isoform X1 [K04382; EC 3.1.3.16]
  CASP14 (115474169): caspase 14 [K04401; EC 3.4.22.-]
  KDSR (115472960): 3-ketodihydrosphingosine reductase [K04708; EC 1.1.1.102]
  TGM1 (115457505): protein-glutamine gamma-glutamyltransferase K [K05619; EC 2.3.2.13]
  115475394: protein-glutamine gamma-glutamyltransferase E-like isoform X1 [K05620; EC 2.3.2.13]
  115475538: protein-glutamine gamma-glutamyltransferase E-like [K05620; EC 2.3.2.13]
  115476399: protein-glutamine gamma-glutamyltransferase E-like [K05620; EC 2.3.2.13]
  115476416: protein-glutamine gamma-glutamyltransferase 6-like [K05620; EC 2.3.2.13]
  115476654: protein-glutamine gamma-glutamyltransferase E-like isoform X1 [K05620; EC 2.3.2.13]
  115476919: protein-glutamine gamma-glutamyltransferase E-like [K05620; EC 2.3.2.13]
  115475593: protein-glutamine gamma-glutamyltransferase 5-like isoform X1 [K05622; EC 2.3.2.13]
  115475594: protein-glutamine gamma-glutamyltransferase 5-like [K05622; EC 2.3.2.13]
  ABCA12 (115475103): ATP-binding cassette, subfamily A (ABC1), member 12 [K05646]
  TJP1 (115461652): tight junction protein 1 [K05701]
  CLDN19 (115456738): claudin-19 [K06087]
  115457774: claudin-10 [K06087]
  CLDN15 (115457865): claudin-15 isoform X1 [K06087]
  CLDN7 (115457966): claudin-7 [K06087]
  115459408: claudin-4 [K06087]
  CLDN23 (115462472): claudin-23 [K06087]
  115462661: putative claudin-24 [K06087]
  115462662: putative claudin-24 [K06087]
  CLDN20 (115465087): claudin-20 [K06087]
  115466082: claudin-12-like [K06087]
  CLDN34 (115468064): claudin-34 [K06087]
  CLDN14 (115468140): claudin-14 [K06087]
  CLDN12 (115468176): claudin-12 isoform X1 [K06087]
  CLDN10 (115469084): claudin-10 isoform X1 [K06087]
  115469695: claudin-22-like [K06087]
  115471350: claudin-8 [K06087]
  115471422: claudin-8 [K06087]
  115471423: claudin-8 [K06087]
  CLDN2 (115474114): claudin-2 [K06087]
  115474158: claudin-6 [K06087]
  115474336: claudin-4-like [K06087]
  115474437: claudin-4-like [K06087]
  115475075: claudin-9-like [K06087]
  CLDN16 (115478726): claudin-16 [K06087]
  CLDN1 (115478727): claudin-1 [K06087]
  CLDN11 (115478863): claudin-11 [K06087]
  115479066: claudin-15 [K06087]
  CLDN18 (115479223): claudin-18 isoform X1 [K06087]
  CLDN5 (115479921): claudin-5 [K06087]
  115480353: claudin-1 [K06087]
  115482428: claudin-16-like [K06087]
  115482473: claudin-4 [K06087]
  CLDN4 (115482474): claudin-4 [K06087]
  115482601: claudin-3-like [K06087]
  OCLN (115463105): occludin [K06088]
  115479559: occludin [K06088]
  COL4A2 (115469175): collagen type IV alpha [K06237]
  COL4A1 (115469176): collagen type IV alpha [K06237]
  COL4A5 (115473963): collagen type IV alpha [K06237]
  COL4A6 (115474386): collagen type IV alpha [K06237]
  LAMA3 (115458236): laminin, alpha 3/5 [K06240]
  LAMA5 (115476227): laminin, alpha 3/5 [K06240]
  LAMB3 (115481884): laminin, beta 3 [K06244]
  LAMC2 (115472391): laminin, gamma 2 [K06246]
  ITGA6 (115474892): integrin alpha 6 [K06485]
  ITGB4 (115473363): integrin beta 4 [K06525]
  DSG2 (115477149): desmoglein 2 [K07597]
  DSG4 (115477140): desmoglein 4 [K07599]
  COL17A1 (115469976): collagen type XVII alpha [K07603]
  115481329: keratin, type I cytoskeletal 47 kDa-like isoform X1 [K07604]
  115481331: keratin, type I cytoskeletal 47 kDa-like isoform X1 [K07604]
  115481529: keratin, type I cytoskeletal 47 kDa-like isoform X1 [K07604]
  115474408: prostasin [K08664; EC 3.4.21.-]
  115476628: suppressor of tumorigenicity 14 protein-like [K08670; EC 3.4.21.109]
  ST14 (115482177): LOW QUALITY PROTEIN: suppressor of tumorigenicity 14 protein [K08670; EC 3.4.21.109]
  PCSK6 (115459919): proprotein convertase subtilisin/kexin type 6 [K08672; EC 3.4.21.-]
  EPHX2 (115467028): bifunctional epoxide hydrolase 2 [K08726; EC 3.3.2.10, 3.1.3.76]
  SLC27A1 (115466090): solute carrier family 27 (fatty acid transporter), member 1/4 [K08745; EC 6.2.1.-]
  SLC27A4 (115473183): solute carrier family 27 (fatty acid transporter), member 1/4 [K08745; EC 6.2.1.-]
  JUP (115482301): junction plakoglobin [K10056]
  ELOVL1 (115471730): elongation of very long chain fatty acids protein 1 [K10247; EC 2.3.1.199]
  ELOVL4 (115465227): elongation of very long chain fatty acids protein 4 isoform X1 [K10249; EC 2.3.1.199]
  DSP (115473778): desmoplakin [K10381]
  DST (115467211): dystonin [K10382]
  EVPL (115473345): envoplakin [K10383]
  PPL (115476659): periplakin [K10386]
  PKP1 (115481486): plakophilin 1 [K10387]
  PLEC (115481242): plectin [K10388]
  115470596: serine/threonine-protein phosphatase 2A regulatory subunit B'' [K11583]
  PPP2R3C (115477362): serine/threonine-protein phosphatase 2A regulatory subunit B'' [K11583]
  PPP2R3A (115479341): serine/threonine-protein phosphatase 2A regulatory subunit B'' [K11583]
  PPP2R5D (115465290): serine/threonine-protein phosphatase 2A regulatory subunit B' [K11584]
  PPP2R5A (115465534): serine/threonine-protein phosphatase 2A regulatory subunit B' [K11584]
  PPP2R5E (115478211): serine/threonine-protein phosphatase 2A regulatory subunit B' [K11584]
  PPP2R5C (115478234): serine/threonine-protein phosphatase 2A regulatory subunit B' [K11584]
  PPP2R5B (115479672): serine/threonine-protein phosphatase 2A regulatory subunit B' [K11584]
  PKP2 (115477407): plakophilin 2 [K12642]
  ABHD5 (115460199): 1-acylglycerol-3-phosphate O-acyltransferase ABHD5 [K13699; EC 2.3.1.51]
  COL7A1 (115472212): collagen type VII alpha [K16628]
  GBA2 (115462793): LOW QUALITY PROTEIN: non-lysosomal glucosylceramidase [K17108; EC 3.2.1.45]
  S100A10 (115458030): protein S100-A10 [K17274]
  115466370: LOW QUALITY PROTEIN: cytochrome P450 4F22-like [K17731; EC 1.14.14.177]
  115457882: hydroperoxide isomerase ALOXE3-like [K18684; EC 4.2.1.152, 5.4.4.7]
  EPHX3 (115466133): LOW QUALITY PROTEIN: epoxide hydrolase 3 [K22368; EC 3.3.2.10]
  S100A13 (115457821): protein S100-A11/13 [K23765]
  S100A11 (115458029): protein S100-A11/13 [K23765]
  S100A16 (115457456): protein S100-A16 [K23768]
  115475357: protein S100-A16 [K23768]
  CERS3 (115459908): ceramide synthase 3 [K24622; EC 2.3.1.297, 2.3.1.298]
  KAZN (115456889): kazrin [K28344]
  PKP3 (115468986): plakophilin 3 [K28841]

This pathway is Cornified envelope formation - Microcaecilia unicolor.
KEGG pathway muo04382
Class: Organismal Systems > Development and regeneration
